# Biotin metabolism - Listeria ivanovii subsp. ivanovii PAM 55
KEGG pathway liv00780
Organism: Listeria ivanovii subsp. ivanovii PAM 55 (Prokaryotes > Bacteria > Bacilli > Listeria)
Genes are placed on KEGG's reference pathway by orthology. The organism may not use every step.
Class: Metabolism > Metabolism of cofactors and vitamins

[Pimeloyl-ACP biosynthesis, BioC-BioH pathway, malonyl-ACP => pimeloyl-ACP (module M00572, partly present)]
1) Malonyl-[acyl-carrier protein] => Malonyl-[acp] methyl ester. Reaction R09543. No gene is listed for this step.
2) Malonyl-[acp] methyl ester => 3-Ketoglutaryl-[acp] methyl ester. Malonyl-[acp] methyl ester + Malonyl-[acyl-carrier protein] <=> 3-Ketoglutaryl-[acp] methyl ester + CO2 + Acyl-carrier protein (R10115, EC 2.3.1.179). Catalysed by 3-oxoacyl-[acyl-carrier-protein] synthase II: LIV_2188.
3) 3-Ketoglutaryl-[acp] methyl ester => 3-Hydroxyglutaryl-[acp] methyl ester. 3-Ketoglutaryl-[acp] methyl ester + NADPH + H+ <=> 3-Hydroxyglutaryl-[acp] methyl ester + NADP+ (R10116, EC 1.1.1.100). Catalysed by 3-oxoacyl-[acyl-carrier protein] reductase: LIV_0350, LIV_1345, fabG (LIV_1783).
4) 3-Hydroxyglutaryl-[acp] methyl ester => Enoylglutaryl-[acp] methyl ester. 3-Hydroxyglutaryl-[acp] methyl ester <=> Enoylglutaryl-[acp] methyl ester + H2O (R10117, EC 4.2.1.59). Catalysed by 3-hydroxyacyl-[acyl-carrier-protein] dehydratase: LIV_2434.
5) Enoylglutaryl-[acp] methyl ester => Glutaryl-[acp] methyl ester. Enoylglutaryl-[acp] methyl ester + NADPH + H+ <=> Glutaryl-[acp] methyl ester + NADP+ (R10118, EC 1.3.1.10). Catalysed by enoyl-[acyl-carrier protein] reductase I: LIV_0917.
6) Glutaryl-[acp] methyl ester => 3-Ketopimeloyl-[acp] methyl ester. Glutaryl-[acp] methyl ester + Malonyl-[acyl-carrier protein] <=> 3-Ketopimeloyl-[acp] methyl ester + CO2 + Acyl-carrier protein (R10119, EC 2.3.1.179). Catalysed by 3-oxoacyl-[acyl-carrier-protein] synthase II: LIV_2188.
7) 3-Ketopimeloyl-[acp] methyl ester => 3-Hydroxypimeloyl-[acp] methyl ester. 3-Ketopimeloyl-[acp] methyl ester + NADPH + H+ <=> 3-Hydroxypimeloyl-[acp] methyl ester + NADP+ (R10120, EC 1.1.1.100). Catalysed by 3-oxoacyl-[acyl-carrier protein] reductase: LIV_0350, LIV_1345, fabG.
8) 3-Hydroxypimeloyl-[acp] methyl ester => Enoylpimeloyl-[acp] methyl ester. 3-Hydroxypimeloyl-[acp] methyl ester <=> Enoylpimeloyl-[acp] methyl ester + H2O (R10121, EC 4.2.1.59). Catalysed by 3-hydroxyacyl-[acyl-carrier-protein] dehydratase: LIV_2434.
9) Enoylpimeloyl-[acp] methyl ester => Pimeloyl-[acyl-carrier protein] methyl ester. Enoylpimeloyl-[acp] methyl ester + NADPH + H+ <=> Pimeloyl-[acyl-carrier protein] methyl ester + NADP+ (R10122, EC 1.3.1.10). Catalysed by enoyl-[acyl-carrier protein] reductase I: LIV_0917.
10) Pimeloyl-[acyl-carrier protein] methyl ester => Pimeloyl-[acyl-carrier protein]. Reaction R09725. No gene is listed for this step.

[Further reactions]
- Biotin => Biotinyl-5'-AMP. ATP + Biotin <=> Diphosphate + Biotinyl-5'-AMP (R01074, EC 6.3.4.15). Catalysed by BirA family transcriptional regulator, biotin operon repressor / biotin---[acetyl-CoA-carboxylase] ligase: birA (LIV_1884).
- Biotinyl-5'-AMP => Holo-[carboxylase]. Biotinyl-5'-AMP + Apo-[carboxylase] <=> AMP + Holo-[carboxylase] (R05145, EC 6.3.4.15). Catalysed by BirA family transcriptional regulator, biotin operon repressor / biotin---[acetyl-CoA-carboxylase] ligase: birA.
